Kcnj9
Organism: Rattus norvegicus (translated from human by orthology)
Evidence: text mining, prediction, high-throughput screens or automatic expansion of pathway diagrams; not curated as such by hand
Identifier: Q63511
Protein name: G protein-activated inward rectifier potassium channel 3

Text-mined or predicted regulation:
1. Transcription factors without a cited paper, each regulates transcription of Kcnj9: A0A8I5ZMQ8, Egr1, Tfap2c [PAZAR, DoRothEA confidence D]